Pectobacterium brasiliense IPO:3649 NAK:375

Carbohydrate-active enzymes of this genome, by CAZy family (locus or protein name [GenBank protein]).
Taxonomy ID: 180957
Lineage: cellular organisms; Bacteria; Pseudomonadati; Pseudomonadota; Gammaproteobacteria; Enterobacterales; Pectobacteriaceae; Pectobacterium
Glycoside Hydrolases (GH) in 54 proteins; GlycosylTransferases (GT) in 35 proteins; Polysaccharide Lyases (PL) in 15 proteins; Carbohydrate Esterases (CE) in 7 proteins; Carbohydrate-Binding Modules (CBM) in 12 proteins

GH1 (10): H5A23_10955 [QSD54775.1]; H5A23_17035 [QSD51835.1]; H5A23_03390 [QSD53393.1]; H5A23_20750 [QSD52509.1]; H5A23_07460 [QSD54133.1]; H5A23_20630 [QSD52487.1]; H5A23_12410 (AscB) [QSD51016.1]; H5A23_01890 (AscB) [QSD53121.1]; H5A23_06955 [QSD54043.1]; H5A23_06845 [QSD54021.1]
GH2 (1): H5A23_07040 [QSD54056.1]
GH3 (2): H5A23_12660 (NagZ) [QSD51062.1]; H5A23_08075 (BglX) [QSD54246.1]
GH4 (1): H5A23_14975 [QSD51481.1]
GH5+CBM3 (1): H5A23_11855 [QSD50912.1]
GH8 (1): H5A23_20440 (BcsZ) [QSD52453.1]
GH12 (1): H5A23_07855 [QSD54205.1]
GH13 (1): H5A23_13845 (TreC) [QSD54943.1]
GH23 (4): H5A23_18105 (SltY) [QSD52029.1]; H5A23_04545 (MltC) [QSD53605.1]; H5A23_08130 [QSD54256.1]; H5A23_15145 (MltF) [QSD51514.1]
GH23+CBM50+CBM50 (1): H5A23_15595 (MltD) [QSD51592.1]
GH24 (1): H5A23_03130 [QSD53348.1]
GH28 (4): H5A23_16560 [QSD51748.1]; H5A23_05660 [QSD53805.1]; H5A23_14380 [QSD51370.1]; H5A23_05155 [QSD53710.1]
GH31 (1): H5A23_11915 [QSD50924.1]
GH32 (1): H5A23_00860 [QSD52933.1]
GH33 (1): H5A23_17405 [QSD51902.1]
GH36 (1): H5A23_02545 [QSD53235.1]
GH42 (1): H5A23_14710 [QSD51431.1]
GH43 (1): H5A23_17575 [QSD54990.1]
GH43+CBM91 (2): H5A23_11095 [QSD54800.1]; H5A23_17840 [QSD51981.1]
GH53 (1): H5A23_14705 [QSD51430.1]
GH53+CBM13 (1): H5A23_03375 [QSD53391.1]
GH73 (1): H5A23_13170 (FlgJ) [QSD51160.1]
GH77 (1): H5A23_19380 (MalQ) [QSD52259.1]
GH102 (1): H5A23_04765 (MltA) [QSD53639.1]
GH103 (2): H5A23_13450 [QSD51205.1]; H5A23_05100 (MltB) [QSD53700.1]
GH104 (1): H5A23_03235 [QSD53366.1]
GH105 (2): H5A23_16590 [QSD51754.1]; H5A23_17325 [QSD51887.1]
GH186 (1): H5A23_12835 [QSD51096.1]
GHnc (5): H5A23_04125 [QSD54836.1]; H5A23_04195 [QSD54837.1]; H5A23_07705 [QSD54179.1]; H5A23_13045 [QSD51136.1]; H5A23_12715 (MltG) [QSD51073.1]
GT2 (8): H5A23_22010 [QSD55050.1]; H5A23_11475 [QSD50843.1]; H5A23_12830 (MdoH) [QSD51095.1]; H5A23_14540 (ArnC) [QSD51398.1]; H5A23_20430 (BcsA) [QSD52451.1]; H5A23_06795 [QSD54011.1]; H5A23_06745 [QSD54001.1]; H5A23_21010 [QSD52553.1]
GT4 (5): H5A23_03970 [QSD54833.1]; H5A23_03975 [QSD53502.1]; H5A23_06760 [QSD54004.1]; H5A23_06770 [QSD54006.1]; H5A23_06765 [QSD54005.1]
GT5 (1): H5A23_19415 (GlgA) [QSD52266.1]
GT9 (4): H5A23_22030 (RfaF) [QSD52730.1]; H5A23_21995 [QSD52725.1]; H5A23_22025 (RfaC) [QSD52729.1]; H5A23_22020 (RfaQ) [QSD52728.1]
GT19 (1): H5A23_04975 (LpxB) [QSD53678.1]
GT26 (1): H5A23_19685 (RffM) [QSD52314.1]
GT28 (1): H5A23_17685 (MurG) [QSD51952.1]
GT30 (1): H5A23_22005 (WaaA) [QSD52726.1]
GT35 (2): H5A23_19410 (GlgP) [QSD52265.1]; H5A23_19385 (MalP) [QSD52260.1]
GT41 (1): H5A23_13065 [QSD51140.1]
GT51 (3): H5A23_00615 (MtgA) [QSD52887.1]; H5A23_19195 (MrcA) [QSD52222.1]; H5A23_15445 (MrcB) [QSD51566.1]
GT56 (1): H5A23_19695 [QSD52316.1]
GT81 (1): H5A23_10460 [QSD54685.1]
GT83 (1): H5A23_14525 (ArnT) [QSD51395.1]
GT119 (2): H5A23_06065 (MrdB) [QSD53879.1]; H5A23_17690 (FtsW) [QSD51953.1]
GT120 (1): H5A23_19690 (WzyE) [QSD52315.1]
GT121 (1): H5A23_22015 [QSD52727.1]
PL1 (6): H5A23_19040 [QSD52196.1]; H5A23_19055 [QSD52199.1]; H5A23_19050 [QSD52198.1]; H5A23_19045 [QSD52197.1]; H5A23_14385 [QSD51371.1]; H5A23_07090 [QSD54065.1]
PL2 (2): H5A23_09730 [QSD54549.1]; H5A23_11135 [QSD50779.1]
PL3 (2): H5A23_11185 [QSD50788.1]; H5A23_05150 [QSD53709.1]
PL4 (1): H5A23_02830 [QSD53290.1]
PL9 (2): H5A23_09050 [QSD54424.1]; H5A23_21070 [QSD52564.1]
PL22 (1): H5A23_09605 [QSD54526.1]
PL38 (1): H5A23_00620 [QSD52888.1]
CE4 (1): H5A23_02710 (PuuE) [QSD53267.1]
CE8 (2): H5A23_15115 [QSD51508.1]; H5A23_21705 [QSD52675.1]
CE9 (1): H5A23_06215 (NagA) [QSD54865.1]
CE11 (1): H5A23_17655 (LpxC) [QSD54991.1]
CE12 (1): H5A23_15110 [QSD51507.1]
CE12+CBM109 (1): H5A23_10930 [QSD54771.1]
CBM32 (1): H5A23_02420 [QSD53214.1]
CBM48+GH13 (2): H5A23_19430 (GlgB) [QSD52269.1]; H5A23_19425 (GlgX) [QSD52268.1]
CBM50 (1): H5A23_16425 (NlpD) [QSD51723.1]
CBM50+CBM50 (1): H5A23_18285 (AmiB) [QSD52062.1]
CBM63 (1): H5A23_10710 [QSD54729.1]